Organism: Ananas comosus
Source: MapMan bin assignment (PLAZA 5.0)

Genes assigned to this bin (1):
- LOC109711754 (pre-mRNA-processing-splicing factor 8A)

MapMan bin: RNA processing > pre-mRNA splicing > U2-type-intron-specific major spliceosome > U5 small nuclear ribonucleoprotein particle (snRNP) > protein factor (PRPF8/SUS2)
Identifier: 16.2.1.4.4
Parent bin: RNA processing > pre-mRNA splicing > U2-type-intron-specific major spliceosome > U5 small nuclear ribonucleoprotein particle (snRNP)
